MapMan bin: Cell wall organisation > cellulose > cellulose synthase complex (CSC) > secondary cell wall CSC > regulatory protein (TED)
Species: Digitaria exilis
Database: MapMan bin assignment (PLAZA 5.0)
Identifier: 21.1.1.5.1
Parent bin: Cell wall organisation > cellulose > cellulose synthase complex (CSC) > secondary cell wall CSC

Genes assigned to this bin (1):
- Dexi6B01G0000580
